Organism: Phyllostachys edulis
Source: MapMan bin assignment (PLAZA 5.0)

Precursor Z (2):
PH02Gene40577 PH02Gene46178

Molybdopterin (4):
PH02Gene09365, PH02Gene14336, PH02Gene17258, PH02Gene33757

Ion insertion (1):
PH02Gene24289

Modification (2):
PH02Gene17442, PH02Gene34331

MapMan bin: Coenzyme metabolism > molybdenum cofactor biosynthesis
Identifier: 7.1
Parent bin: Coenzyme metabolism
Child terms with annotated genes: Coenzyme metabolism > molybdenum cofactor biosynthesis > precursor Z biosynthesis (2); Coenzyme metabolism > molybdenum cofactor biosynthesis > molybdopterin biosynthesis (4); Coenzyme metabolism > molybdenum cofactor biosynthesis > molybdenum ion insertion (1); Coenzyme metabolism > molybdenum cofactor biosynthesis > modification (2)
